Organism: Skermanella pratensis W17, genome GCF_008843145.1 (Alphaproteobacteria); 10 of 11 orthologous groups of one pathway present.

- IlvA, Threonine deaminase (COG1171; EC 4.3.1.19): DPR14_RS08120 (WP_158044692.1, 404 aa), DPR14_RS10565 (WP_158045092.1, 340 aa), DPR14_RS20985 (WP_158046873.1, 518 aa)
- IlvB, Acetolactate synthase large subunit (COG0028; EC 2.2.1.6): DPR14_RS03570 (WP_158043948.1, 591 aa), DPR14_RS15340 (WP_158045924.1, 559 aa), DPR14_RS27670 (WP_211103901.1, 296 aa), DPR14_RS28605 (WP_211103900.1, 263 aa)
- IlvH, Acetolactate synthase small subunit (COG0440; EC 2.2.1.6): DPR14_RS03565 (WP_158043947.1, 168 aa)
- IlvC, Ketol-acid reductoisomerase (COG0059; EC 1.1.1.86): DPR14_RS03560 (WP_158043946.1, 339 aa)
- IlvD, Dihydroxyacid dehydratase (COG0129; EC 4.2.1.9): DPR14_RS06075 (WP_158044348.1, 599 aa), DPR14_RS09995 (WP_158044997.1, 608 aa), DPR14_RS13220 (WP_158045568.1, 579 aa), DPR14_RS25460 (WP_158047643.1, 573 aa)
- LeuA, Isopropylmalate synthase (COG0119; EC 2.3.3.13): DPR14_RS00580 (WP_158043434.1, 310 aa), DPR14_RS03540 (WP_158043942.1, 529 aa), DPR14_RS12390 (WP_246149238.1, 534 aa), DPR14_RS16875 (WP_158046195.1, 385 aa)
- LeuC, 3-isopropylmalate dehydratase large subunit (COG0065; EC 4.2.1.33): DPR14_RS03610 (WP_158043954.1, 468 aa)
- LeuD, 3-isopropylmalate dehydratase small subunit (COG0066; EC 4.2.1.33): DPR14_RS03615 (WP_158043955.1, 203 aa)
- IlvE, Branched-chain amino acid aminotransferase (COG0115; EC 2.6.1.42): DPR14_RS04120 (WP_158044039.1, 298 aa), DPR14_RS13115 (WP_158045548.1, 287 aa), DPR14_RS16430 (WP_158046119.1, 279 aa), DPR14_RS24480 (WP_158047477.1, 266 aa)
- AspB, Alanine aminotransferase (COG0436; EC 2.6.1.2): DPR14_RS00680 (WP_158043446.1, 408 aa), DPR14_RS03000 (WP_158043853.1, 395 aa), DPR14_RS06370 (WP_158044398.1, 381 aa), DPR14_RS13665 (WP_158045640.1, 389 aa), DPR14_RS14310 (WP_158045748.1, 416 aa), DPR14_RS19330 (WP_158046609.1, 400 aa), DPR14_RS24055 (WP_158047404.1, 389 aa), DPR14_RS25655 (WP_158047675.1, 391 aa)
Not found in this genome: TyrB (COG1448)

Pathway or system: Isoleucine, leucine, valine biosynthesis.
